Organism: Parazoarcus communis SWub3 = DSM 12120. Proteins placed by automatic annotation (unreviewed entries).

Member: apolipoprotein N-acyltransferase (EC 2.3.1.269). Genes: lnt (DNK49_06315, A0A323UZ14)
  N-terminal S-1,2-diacyl-sn-glyceryl-L-cysteinyl-[lipoprotein] + a glycerophospholipid = N-acyl-S-1,2-diacyl-sn-glyceryl-L-cysteinyl-[lipoprotein] + a 2-acyl-sn-glycero-3-phospholipid + H(+) [RHEA:48228]

Pathway: lipoprotein biosynthesis (N-acyl transfer) (protein modification) in Parazoarcus communis SWub3 = DSM 12120.
